Organism: Halogeometricum pallidum JCM 14848. Proteins placed by automatic annotation (unreviewed entries).

Other members. Genes: C474_19584 (M0CUR8)

Pathway: protein glycosylation (protein modification) in Halogeometricum pallidum JCM 14848.
